Organism: Zostera marina
Source: ZmarinaCyc enzyme list, placed on PMN pathways by enzyme name (computationally predicted pathway/genome database)

Reactions in order:
1. ATP + UTP + L-glutamine + H2O => 2 H+ + ADP + phosphate + CTP + L-glutamate (EC 6.3.4.2)
   enzyme: CTP synthetase, encoded by Zosma05g06400, Zosma05g25100
2. 2 H2O + CTP => 2 H+ + 2 phosphate + CMP (EC 3.6.1.5)
   no enzyme is linked to this step in the database
3. 2 H2O + UTP => 2 H+ + 2 phosphate + UMP (EC 3.6.1.5)
   no enzyme is linked to this step in the database

Genes (2): Zosma05g06400, Zosma05g25100

Pathway name: UTP and CTP dephosphorylation II

Identifier: PWY-7177
Synonyms: pyrimidine nucleotides dephosphorylation
Pathway class: UTP and CTP Dephosphorylation
Evidence in the reference record: computational

Summary (from the reference record of this pathway):
The key enzyme of this pathway is apyrase (EC 3.6.1.5, apyrase). Apyrases are active against both di- and triphosphate nucleotides (NDPs and NTPs) and hydrolyze NTPs to nucleotide monophosphates (NMPs) in two distinct successive phosphate-releasing steps, with NDPs as intermediates. They are widely distributed in eukaryotic cells from yeast [PMID 10409709] to mammals [PMID 9556635], but similar enzymes have also been reported in bacteria [PMID 15576788]. They differ from ATPases, which specifically hydrolyze ATP, by hydrolyzing both ATP and ADP (although the relative rates of ATP and ADP hydrolysis differ depending on the species) [PMID 8611638]. Apyrases can be divided into ecto-apyrases, in which the catalytic domain is outside the cell [PMID 7721538], and endo-apyrases, with the catalytic site inside the cell [PMID 8611638]. Ecto-apyrases participate in neurotransmission, blood platelet aggregation, and pressure regulation. Endo-apyrases are involved in protein glycosylation and sugar level control and in regulation of membrane integrity. Apyrases are well studied in lower [PMID 8703025, 10409709, 12686557] and higher eukaryotes [PMID 9364474, 11985621, 15122917, 16752921], and less so in plants [PMID 8579614, 17434987]. They appear to be absent from bacteria and archaea. Apyrases are involved in many functions, and the pathway may be utilized in different capacities depending on specific cases. One case that has been studied involves protein and lipid glycosylation within the Golgi apparatus. NDP-sugars are synthesized in the cytosol and translocated into the Golgi lumen via specific membrane carriers. After transfer of sugar residues to proteins and lipids by galactosyltransferases, the resulting NDPs is likely hydrolyzed by the apyrases to NMPs. In this way, the NDPs, which are highly inhibitory to galactosyltransferases, do not accumulate in the lumen of the Golgi apparatus. The NMPs then exit the Golgi lumen by exchange with new cytosolic NDP-sugars via an anti-porter [PMID 9204706, 10409709].
